A KEGG organism pathway
Organism: Corynebacterium ulcerans 809 (Prokaryotes > Bacteria > Actinomycetota > Corynebacterium)
Derived from the reference map by orthology, which does not show that the pathway is active here.

Genes
cwlM (CULC809_02190): putative hydrolase [K01448; EC 3.5.1.28]
ppiA (CULC809_00017): peptidyl-prolyl cis-trans isomerase [K03767; EC 5.2.1.8]
CULC809_01039: putative membrane protein [K14205; EC 2.3.2.3]

The pathway described above: Cationic antimicrobial peptide (CAMP) resistance - Corynebacterium ulcerans 809
KEGG pathway cuc01503
Class: Human Diseases > Drug resistance: antimicrobial
